Organism: Rossellomorea marisflavi. Proteins placed by automatic annotation (unreviewed entries).

Member: D-alanine--[D-alanyl-carrier protein] ligase (EC 6.2.1.54). Genes: dltA (AF331_12955, A0A0M0G4Z1)
  holo-[D-alanyl-carrier protein] + D-alanine + ATP = D-alanyl-[D-alanyl-carrier protein] + AMP + diphosphate [RHEA:55132]
Other members. Genes: AF331_12950 (A0A0M0G533), dltC (AF331_12945, A0A0M0G5T7), AF331_12940 (A0A0M0G635)

Pathway: lipoteichoic acid biosynthesis (cell wall biogenesis) in Rossellomorea marisflavi.
